Fatty Acid Metabolism in Bacillus filamentosus SGD 14
Subsystem of EMBL GEMs Bacillus filamentosus SGD 14, a genome-scale metabolic model of Bacillus filamentosus SGD 14. It holds 7 reactions.
The model file names no subsystems; reactions are grouped by the subsystem or pathway that their identifiers have in BiGG, VMH, KEGG or MetaCyc, so a group may be only a fragment of its pathway.

reaction | equation | compartment | EC | gene rule | PMID
FAO1: Fatty acid oxidation (tetradecanoate) | ATP + 7 CoA + 6 FAD + 6 H2O + 6 NAD+ + Tetradecanoate (n-C14:0) => 7 Acetyl-CoA + AMP + 6 FADH2 + 6 H+ + 6 NADH + Diphosphate | cytosol | - | - | -
FAO10 | ATP + 9 CoA + 7 FAD + 8 H2O + 8 NAD+ + Octadecenoate (n-C18:1) => 9 Acetyl-CoA + AMP + 7 FADH2 + 8 H+ + 8 NADH + Diphosphate | cytosol | - | - | -
FAO11 | ATP + 8 CoA + 6 FAD + 7 H2O + Hexadecenoate (n-C16:1) + 7 NAD+ => 8 Acetyl-CoA + AMP + 6 FADH2 + 7 H+ + 7 NADH + Diphosphate | cytosol | - | - | -
PLIPA1E160 | H2O + Phosphatidylethanolamine (dihexadecanoyl, n-C16:0) => 2-Acyl-sn-glycero-3-phosphoethanolamine (n-C16:0) + H+ + Hexadecanoate (n-C16:0) | cytosol | 3.1.1.32 | - | -
FAO2: Fatty acid oxidation (n-C16:0) | ATP + 8 CoA + 7 FAD + 7 H2O + Hexadecanoate (n-C16:0) + 7 NAD+ => 8 Acetyl-CoA + AMP + 7 FADH2 + 7 H+ + 7 NADH + Diphosphate | cytosol | - | - | -
PLIPA1E180 | H2O + Phosphatidylethanolamine (dioctadecanoyl, n-C18:0) => 2-Acyl-sn-glycero-3-phosphoethanolamine (n-C18:0) + H+ + Octadecanoate (n-C18:0) | cytosol | 3.1.1.32 | - | -
FAO3: Fatty acid oxidation (octadecanoate) | ATP + 9 CoA + 8 FAD + 8 H2O + 8 NAD+ + Octadecanoate (n-C18:0) => 9 Acetyl-CoA + AMP + 8 FADH2 + 8 H+ + 8 NADH + Diphosphate | cytosol | - | - | -